Adenosylcobalamin biosynthesis in Mesorhizobium tianshanense

Class: Cofactor biosynthesis. Proteins placed by automatic annotation (unreviewed entries).

Sub-pathway: cob(II)yrinate a,c-diamide from precorrin-2 (aerobic route)
Step 9 of 10: hydrogenobyrinic acid a,c-diamide synthase (glutamine-hydrolyzing) (EC 6.3.5.9). Genes: cobB (IQ26_04957, A0A562ND57)
  hydrogenobyrinate + 2 L-glutamine + 2 ATP + 2 H2O = hydrogenobyrinate a,c-diamide + 2 L-glutamate + 2 ADP + 2 phosphate + 2 H(+) [RHEA:12544]

Sub-pathway: adenosylcobalamin from cob(II)yrinate a,c-diamide
Step 2 of 7: corrinoid adenosyltransferase (EC 2.5.1.17). Genes: IQ26_04003 (A0A562NMS0)
  2 cob(II)yrinate a,c diamide + reduced [electron-transfer flavoprotein] + 2 ATP = 2 adenosylcob(III)yrinate a,c-diamide + 2 triphosphate + oxidized [electron-transfer flavoprotein] + 3 H(+) [RHEA:11528]
  2 cob(II)alamin + reduced [electron-transfer flavoprotein] + 2 ATP = 2 adenosylcob(III)alamin + 2 triphosphate + oxidized [electron-transfer flavoprotein] + 3 H(+) [RHEA:28671]
Step 2 of 7: corrinoid adenosyltransferase (EC 2.5.1.17). Genes: IQ26_07270 (A0A562MFR0)
  2 cob(II)alamin + reduced [electron-transfer flavoprotein] + 2 ATP = 2 adenosylcob(III)alamin + 2 triphosphate + oxidized [electron-transfer flavoprotein] + 3 H(+) [RHEA:28671]
  2 cob(II)yrinate a,c diamide + reduced [electron-transfer flavoprotein] + 2 ATP = 2 adenosylcob(III)yrinate a,c-diamide + 2 triphosphate + oxidized [electron-transfer flavoprotein] + 3 H(+) [RHEA:11528]
Step 5 of 7: adenosylcobinamide-phosphate guanylyltransferase (EC 2.7.7.62); adenosylcobinamide kinase (EC 2.7.1.156). Genes: IQ26_07269 (A0A562MFZ0)
  adenosylcob(III)inamide phosphate + GTP + H(+) = adenosylcob(III)inamide-GDP + diphosphate [RHEA:22712]
  adenosylcob(III)inamide + GTP = adenosylcob(III)inamide phosphate + GDP + H(+) [RHEA:15765]
  adenosylcob(III)inamide + ATP = adenosylcob(III)inamide phosphate + ADP + H(+) [RHEA:15769]
Step 7 of 7: adenosylcobinamide-GDP ribazoletransferase (EC 2.7.8.26). Genes: cobS (IQ26_04958, A0A562NCC5)
  alpha-ribazole + adenosylcob(III)inamide-GDP = adenosylcob(III)alamin + GMP + H(+) [RHEA:16049]
  alpha-ribazole 5'-phosphate + adenosylcob(III)inamide-GDP = adenosylcob(III)alamin 5'-phosphate + GMP + H(+) [RHEA:23560]

Not placed at a step:
Member: threonine-phosphate decarboxylase (EC 4.1.1.81). Genes: IQ26_06366 (A0A562MW98)
  O-phospho-L-threonine + H(+) = (R)-1-aminopropan-2-yl phosphate + CO2 [RHEA:11492]
Other members. Genes: cobD (IQ26_06365, A0A562MVX3), cobQ (IQ26_05609, A0A562N6N0), IQ26_04951 (A0A562NCD3), IQ26_04955 (A0A562NCD7), IQ26_04952 (A0A562NCE7), IQ26_04953 (A0A562NCI4), IQ26_04950 (A0A562NCI5), IQ26_04949 (A0A562NCJ7)
